Glycosaminoglycan biosynthesis - keratan sulfate - Piliocolobus tephrosceles (Ugandan red Colobus)
KEGG pathway pteh00533
Organism: Piliocolobus tephrosceles (Ugandan red Colobus) (Eukaryotes > Animals > Mammals > Primates)
Derived from the reference map by orthology, which does not show that the pathway is active here.
Class: Metabolism > Glycan biosynthesis and metabolism

[Genes]
  FUT8 (111556005): alpha-(1,6)-fucosyltransferase isoform X1 [K00717; EC 2.4.1.68]
  B3GNT2 (111535806): N-acetyllactosaminide beta-1,3-N-acetylglucosaminyltransferase 2 [K00741; EC 2.4.1.149]
  ST3GAL1 (111550253): CMP-N-acetylneuraminate-beta-galactosamide- alpha-2,3-sialyltransferase 1 [K00780; EC 2.4.3.2, 2.4.3.4]
  ST3GAL3 (111548733): CMP-N-acetylneuraminate-beta-1,4-galactoside alpha-2,3-sialyltransferase isoform X1 [K00781; EC 2.4.3.6]
  CHST1 (111544925): carbohydrate sulfotransferase 1 [K01022; EC 2.8.2.21]
  ST3GAL2 (111541445): CMP-N-acetylneuraminate-beta-galactosamide- alpha-2,3-sialyltransferase 2 isoform X1 [K03368; EC 2.4.3.2, 2.4.3.4]
  CHST2 (111544709): carbohydrate 6-sulfotransferase 2 [K04745; EC 2.8.2.-]
  CHST4 (111541222): carbohydrate 6-sulfotransferase 4 [K04746; EC 2.8.2.-]
  B4GALT1 (111529202): beta-1,4-galactosyltransferase 1 [K07966; EC 2.4.1.22, 2.4.1.90, 2.4.1.38, 2.4.1.-]
  B4GALT2 (111548740): beta-1,4-galactosyltransferase 2 [K07967; EC 2.4.1.22, 2.4.1.90, 2.4.1.38, 2.4.1.-]
  B4GALT3 (111543897): beta-1,4-galactosyltransferase 3 [K07968; EC 2.4.1.90, 2.4.1.38, 2.4.1.-]
  B4GALT4 (111543736): beta-1,4-galactosyltransferase 4 [K07969; EC 2.4.1.90, 2.4.1.275, 2.4.1.-]
  B3GNT7 (111527541): beta-1,3-N-acetylglucosaminyltransferase 7 [K09664; EC 2.4.1.-]
  111552581: carbohydrate 6-sulfotransferase 6 [K09671; EC 2.8.2.-]
